Phytohormone action > signalling peptides > NCRP (non-cysteine-rich-peptide) category > phytosulfokine activity > pythosulfokine precursor polypeptide (PSK)
Ananas comosus, MapMan bin assignment (PLAZA 5.0)

Identifier: 11.10.1.2.1
Parent bin: Phytohormone action > signalling peptides > NCRP (non-cysteine-rich-peptide) category > phytosulfokine activity

Genes assigned to this bin (6):
- Aco002263
- Aco004969
- Aco007770
- Aco008595
- Aco013342
- Aco016688
